Shoot (tiller) formation and regulation of tiller angle

Organism: Citrullus lanatus
Source: Plant Reactome R-CLA-9924451; GO: gravitropism (GO:0009630)

Inferred computationally, by protein orthology, from the curated rice pathway; names of forms and residue numbers follow that pathway's proteins.

Parent pathway: Shoot gravitropism: development, growth, and architecture of shoot in response to gravity

Steps (the source gives no order):

Step 1. Transcription of LIC
Outputs: Cla009531
Takes place in: nucleoplasm
Follows, from another pathway: Phospho BZR/BES is dephosphorylated (in Brassinosteroid signaling)

Step 2. transcription of OsG1
Outputs: Homologues of OsGI
Takes place in: nucleoplasm
Where:
  Homologues of OsGI = any of Cla013783, Cla016392

Members (3): Cla009531, Cla013783, Cla016392